Type IV secretion system in Afipia carboxidovorans OM5

Genome GCF_000218565.1 (Alphaproteobacteria); 13 of 18 orthologous groups present.

- VirB2, Type IV secretion/DNA transfer system pilin VirB2/TrbC (COG3838): OCA5_RS01615 (WP_012561371.1, 110 aa), OCA5_RS02685 (WP_012564731.1, 110 aa), OCA5_RS08170 (WP_012563568.1, 111 aa), OCA5_RS17690 (WP_013913820.1, 121 aa), OCA5_RS18285 (WP_012564815.1, 100 aa)
- VirB3, Type IV secretion system core protein VirB3 (COG3702): OCA5_RS18280 (WP_012564816.1, 98 aa)
- VirB4, Type IV secretion system ATPase VirB4 (COG3451): OCA5_RS01625 (WP_012561369.1, 817 aa), OCA5_RS02695 (WP_012564729.1, 818 aa), OCA5_RS08180 (WP_012563566.1, 834 aa), OCA5_RS17680 (WP_013913818.1, 812 aa), OCA5_RS18275 (WP_012564817.1, 803 aa)
- VirB6, Type IV secretion/DNA transfer system core protein VirB6, VirB6//TrbL family (COG3704): OCA5_RS18250 (WP_012564822.1, 376 aa)
- VirB8, Type IV secretion/DNA transfer system core protein VirB8 (COG3736): OCA5_RS18245 (WP_012564823.1, 238 aa)
- VirB9, Type IV secretion/DNA transfer system protein VirB9/TraO/TrbG/CagX (COG3504): OCA5_RS01650 (WP_012561364.1, 327 aa), OCA5_RS02720 (WP_012564724.1, 318 aa), OCA5_RS08205 (WP_012563562.1, 346 aa), OCA5_RS17655 (WP_013913813.1, 278 aa), OCA5_RS18240 (WP_012564824.1, 267 aa)
- VirB10, Type IV secretion/DNA transfer system protein VirB10/TraF (COG2948): OCA5_RS01655 (WP_012561363.1, 394 aa), OCA5_RS02725 (WP_013912818.1, 386 aa), OCA5_RS08210 (WP_012563561.1, 402 aa), OCA5_RS17645 (WP_013913811.1, 432 aa), OCA5_RS18235 (WP_244396104.1, 415 aa)
- VirD2, Type IV secretion/DNA transfer system DNA endonuclease (relaxase) VirD2 (COG3843): OCA5_RS01595 (WP_012561376.1, 579 aa), OCA5_RS08095 (WP_012563582.1, 578 aa), OCA5_RS17750 (WP_012564762.1, 770 aa), OCA5_RS19435 (WP_277996272.1, 410 aa)
- VirD4, Type IV secretion/DNA transfer system ATPase VirD4/TraG/TraD (COG3505): OCA5_RS01600 (WP_012561375.1, 661 aa), OCA5_RS02670 (WP_012564734.1, 663 aa), OCA5_RS08105 (WP_012563580.1, 671 aa), OCA5_RS17585 (WP_013913800.1, 636 aa), OCA5_RS18225 (WP_244396105.1, 745 aa)
- TraF, Type IV secretion/DNA transfer system protease TraF (COG4959): OCA5_RS01580 (WP_012561379.1, 181 aa), OCA5_RS02515 (WP_013912799.1, 181 aa), OCA5_RS08075 (WP_012563587.1, 186 aa), OCA5_RS17605 (WP_013913804.1, 176 aa)
- TrbD, Type IV secretion/DNA transfer system protein TrbD, VirB3/TrbD family (COG5268): OCA5_RS01620 (WP_012561370.1, 93 aa), OCA5_RS02690 (WP_012564730.1, 93 aa), OCA5_RS08175 (WP_012563567.1, 87 aa), OCA5_RS17685 (WP_013913819.1, 99 aa)
- TrbF, Type IV secretion/DNA transfer system protein TrbF, VirB8/TrbF family (COG3701): OCA5_RS01645 (WP_012561365.1, 229 aa), OCA5_RS02715 (WP_012564725.1, 229 aa), OCA5_RS08200 (WP_012563563.1, 228 aa), OCA5_RS17660 (WP_013913814.1, 220 aa)
- TrbL, Type IV secretion/DNA transfer system protein TrbL, VirB6//TrbL family (COG3846): OCA5_RS01640 (WP_012561366.1, 454 aa), OCA5_RS02710 (WP_012564726.1, 448 aa), OCA5_RS08195 (WP_012563564.1, 468 aa), OCA5_RS17665 (WP_013913815.1, 398 aa)
Not found in this genome: VirB1 (COG6031), VirB5 (COG6032), VirB7 (COG6033), VirB11 (COG0630), VirJ (COG3946)
